One subsystem of Gut microbiome atlas model msp_1679, a genome-scale metabolic model of unclassified Niameybacter (metagenomic species pangenome msp_1679): 43 reactions.
The model file names no subsystems; reactions are grouped by the subsystem or pathway that their identifiers have in BiGG, VMH, KEGG or MetaCyc, so a group may be only a fragment of its pathway.

1. UDPglucose pyrophosphohydrolase, EC 3.6.1.8, 3.6.1.9, 3.6.1.45
   H2O + UDP-glucose => Glucose-1-phosphate + UMP  (cytosol)

2. ATP:nucleoside-phosphate phosphotransferase, EC 2.7.4.4, 2.7.4.14, 2.7.4.22, 2.7.4.-
   ATP + UMP <=> ADP + UDP  (cytosol)

3. Uridine 5'-monophosphate phosphohydrolase, EC 3.1.3.5, 3.1.3.5
   H2O + UMP => Phosphate + H+ + Uridine  (cytosol)

4. ATP:uridine 5'-phosphotransferase, EC 2.7.1.48
   ATP + Uridine => ADP + UMP  (cytosol)

5. Orotidine-5'-phosphate carboxy-lyase, EC 4.1.1.23
   H+ + Orotidylic acid <=> CO2 + UMP  (cytosol)

6. UTP:uridine 5'-phosphotransferase, EC 2.7.1.48
   UTP + Uridine => UDP + UMP  (cytosol)

7. GTP:uridine 5'-phosphotransferase, EC 2.7.1.48
   GTP + Uridine => GDP + UMP  (cytosol)

8. ITP:uridine 5'-phosphotransferase, EC 2.7.1.48
   ITP + Uridine => IDP + UMP  (cytosol)

9. Uridine:orthophosphate ribosyltransferase, EC 2.4.2.2, 2.4.2.3
   Phosphate + H+ + Uridine <=> Uracil + Ribose 1-phosphate  (cytosol)

10. deoxyuridine:orthophosphate 2-deoxy-D-ribosyltransferase, EC 2.4.2.1, 2.4.2.4, 2.4.2.23, 2.4.2.2
   Phosphate + H+ + Deoxyuridine <=> Uracil + deoxyribose-1-phosphate  (cytosol)

11. Thymidine:orthophosphate deoxyribosyltransferase, EC 2.4.2.4
   Phosphate + H+ + Thymidine <=> Thymine + deoxyribose-1-phosphate  (cytosol)

12. Cytidine:orthophosphate alpha-D-ribosyltransferase, EC 2.4.2.2
   Phosphate + H+ + Cytidine <=> Cytosine + Ribose 1-phosphate  (cytosol)

13. dGTP:uridine 5'-phosphotransferase, EC 2.7.1.48
   dGTP + Uridine => UMP + dGDP  (cytosol)

14. dUTP:uridine 5'-phosphotransferase, EC 2.7.1.48
   Uridine + dUTP => UMP + dUDP  (cytosol)

15. Cytidine-5'-monophosphate phosphohydrolase, EC 3.1.3.5, 3.1.3.5
   H2O + CMP => Phosphate + H+ + Cytidine  (cytosol)

16. ATP:cytidine 5'-phosphotransferase, EC 2.7.1.48
   ATP + Cytidine => ADP + CMP  (cytosol)

17. UTP:cytidine 5'-phosphotransferase, EC 2.7.1.48
   UTP + Cytidine => UDP + CMP  (cytosol)

18. GTP:cytidine 5'-phosphotransferase, EC 2.7.1.48
   GTP + Cytidine => GDP + CMP  (cytosol)

19. ITP:cytidine 5'-phosphotransferase, EC 2.7.1.48
   ITP + Cytidine => CMP + IDP  (cytosol)

20. dGTP:cytidine 5'-phosphotransferase, EC 2.7.1.48
   dGTP + Cytidine => CMP + dGDP  (cytosol)

21. dUTP:cytidine 5'-phosphotransferase, EC 2.7.1.48
   dUTP + Cytidine => CMP + dUDP  (cytosol)

22. ATP:CMP phosphotransferase, EC 2.7.4.14
   ATP + CMP <=> ADP + CDP  (cytosol)

23. UTP:ammonia ligase(ADP-forming), EC 6.3.4.2
   ATP + NH3 + UTP <=> ADP + Phosphate + CTP + 2 H+  (cytosol)

24. CTP pyrophosphohydrolase, EC 3.6.1.8
   H2O + CTP => PPi + CMP  (cytosol)

25. UTP:ammonia ligase(ADP-forming), EC 6.3.4.2
   H2O + ATP + L-Glutamine + UTP => ADP + Phosphate + L-Glutamate + CTP + 2 H+  (cytosol)

26. Carbon-dioxide:L-glutamine amido-ligase (ADP-forming,, EC 6.3.5.5
   H2O + 2 ATP + L-Glutamine + H2CO3 => 2 ADP + Phosphate + L-Glutamate + H+ + Carbamoylphosphate  (cytosol)

27. Carbamoyl-phosphate:L-aspartate carbamoyltransferase, EC 2.1.3.2
   L-Aspartate + Carbamoylphosphate => Phosphate + 2 H+ + N-Carbamoyl-L-aspartate  (cytosol)

28. (S)-Dihydroorotate amidohydrolase, EC 3.5.2.3
   H2O + S-Dihydroorotate <=> H+ + N-Carbamoyl-L-aspartate  (cytosol)

29. Uridine triphosphate pyrophosphohydrolase, EC 3.6.1.8, 3.6.1.19
   H2O + UTP => PPi + UMP  (cytosol)

30. (S)-Dihydroorotate:(acceptor) oxidoreductase, EC 1.3.1.14, 1.3.99.11, 1.3.3.2
   NADH + H+ + Orotate => NAD + S-Dihydroorotate  (cytosol)

31. ATP:dTMP phosphotransferase, EC 2.7.4.12, 2.7.4.9
   ATP + dTMP <=> ADP + dTDP  (cytosol)

32. 5,6-Dihydrouracil amidohydrolase, EC 3.5.2.2
   H2O + Hydrouracil => H+ + 3-Ureidopropanoate  (cytosol)

33. 5,6-Dihydrothymine amidohydrolase, EC 3.5.2.2
   H2O + Dihydrothymine => H+ + 3-Ureidoisobutyrate  (cytosol)

34. ATP:pseudouridine 5'-phosphotransferase, EC 2.7.1.83
   ATP + Pseudouridine => ADP + Pseudouridine 5'-phosphate  (cytosol)

35. 2',3'-Cyclic UMP 3'-nucleotidohydrolase, EC 3.1.4.16
   H2O + 2',3'-Cyclic UMP => 3'-UMP  (cytosol)

36. Uridine 3'-monophosphate phosphohydrolase, EC 3.1.3.6
   H2O + 3'-UMP => Phosphate + H+ + Uridine  (cytosol)

37. 2',3'-Cyclic CMP 3'-nucleotidohydrolase, EC 3.1.4.16
   H2O + 2',3'-Cyclic CMP => 3'-CMP  (cytosol)

38. Cytidine 3'-phosphate phosphohydrolase, EC 3.1.3.6
   H2O + 3'-CMP => Phosphate + H+ + Cytidine  (cytosol)

39. Ribonucleotide reductase: UTP, EC 1.17.4.2
   UTP + trdrd => H2O + dUTP + trdox  (cytosol)

40. dUTP nucleotidohydrolase, EC 3.6.1.19, 3.6.1.23
   H2O + dUTP => PPi + dUMP  (cytosol)

41. 5'-nucleotidase (dUMP), EC 3.1.3.5, 3.1.3.5
   H2O + dUMP => Phosphate + H+ + Deoxyuridine  (cytosol)

42. TRDR, EC 1.6.4.5, 1.8.1.9
   NADP + trdrd => NADPH + H+ + trdox  (cytosol)

43. 2'-Deoxyuridine 5'-diphosphate:oxidized-thioredoxin, EC 1.17.4.1
   UDP + trdrd => H2O + dUDP + trdox  (cytosol)

Subsystem: Pyrimidine metabolism